AGORA2 Variovorax paradoxus H108: Aminosugar metabolism
Organism: Variovorax paradoxus H108
8 reactions and 12 genes.

1. Hexosaminidase, EC 3.2.1.52
   N,N-diacetylchitobiose + H2O <=> 2 N-acetyl-D-glucosamine  (cytosol)
   Genes: APR47_RS08090

2. Glutamine-Fructose-6-Phosphate Transaminase, EC 2.6.1.16
   D-Fructose 6-phosphate + L-glutamine => D-Glucosamine 6-phosphate + L-glutamate  (cytosol)
   Genes: APR47_RS42700

3. UDP-N-Acetylglucosamine Diphosphorylase, EC 2.7.7.23
   N-Acetyl-D-glucosamine 1-phosphate + H+ + UTP => Diphosphate + UDP-N-acetyl-alpha-D-glucosamine(2-)  (cytosol)
   Genes: APR47_RS37725 and APR47_RS37725

4. UDP-N-acetylglucosamine 2-epimerase, EC 5.1.3.14
   UDP-N-acetyl-alpha-D-glucosamine(2-) <=> UDP-N-acetyl-D-mannosamine  (cytosol)
   Genes: APR47_RS16075

5. UDP-N-acetyl-D-glucosamine 2-epimerase (Hydrolysis), EC 3.2.1.183, 5.1.3.14, 5.1.3.7
   H2O + UDP-N-acetyl-alpha-D-glucosamine(2-) <=> N-acetyl-D-mannosamine + H+ + UDP  (cytosol)
   Genes: APR47_RS16075

6. UDP-N-Acetylglucosamine 4-Epimerase, EC 5.1.3.7
   UDP-N-acetyl-alpha-D-glucosamine(2-) <=> UDP-N-acetyl-D-galactosamine(2-)  (cytosol)
   Genes: APR47_RS45225 or APR47_RS09955 or APR47_RS29160 or APR47_RS27945 or APR47_RS11545

7. UDP-N-acetylglucosamine acyltransferase, EC 2.3.1.129
   (R)-3-Hydroxytetradecanoyl-[acyl-carrier protein] + UDP-N-acetyl-alpha-D-glucosamine(2-) <=> acyl carrier protein + UDP-3-O-(3-hydroxytetradecanoyl)-N-acetylglucosamine  (cytosol)
   Genes: APR47_RS20355

8. UDP-N-acetylglucosamine 1-carboxyvinyltransferase (EC 2.5.1.7)
   Phosphoenolpyruvate + UDP-N-acetyl-alpha-D-glucosamine(2-) <=> phosphate + UDP-N-acetyl-3-O-(1-carboxyvinyl)-D-glucosamine  (cytosol)
   Genes: APR47_RS37035 or APR47_RS42905